Phospholipid metabolism in Methylorubrum salsuginis

Class: Lipid metabolism. Proteins placed by automatic annotation (unreviewed entries).

Member: acyl phosphate:glycerol-3-phosphate acyltransferase (EC 2.3.1.275). Genes: plsY (SAMN04488125_107103, A0A1I4E546)
  an acyl phosphate + sn-glycerol 3-phosphate = a 1-acyl-sn-glycero-3-phosphate + phosphate [RHEA:34075]
Member: phosphate acyltransferase (EC 2.3.1.274). Genes: plsX (SAMN04488125_106142, A0A1I4DNY2)
  a fatty acyl-[ACP] + phosphate = an acyl phosphate + holo-[ACP] [RHEA:42292]
